Pathway: Porphyrin metabolism - Ctenopharyngodon idella (grass carp)
KEGG pathway cide00860
Organism: Ctenopharyngodon idella (grass carp) (Eukaryotes > Animals > Fishes > Cypriniformes)
Derived from the reference map by orthology, which does not show that the pathway is active here.
Class: Metabolism > Metabolism of cofactors and vitamins

Heme biosynthesis, animals and fungi, glycine => heme (module M00868, complete in this genome):
Step 1: Glycine => 5-Aminolevulinate. Succinyl-CoA + Glycine <=> 5-Aminolevulinate + CoA + CO2 (R00830, EC 2.3.1.37). Catalysed by 5-aminolevulinate synthase: alas1 (127522951).
Step 2: 5-Aminolevulinate => Porphobilinogen. 2 5-Aminolevulinate <=> Porphobilinogen + 2 H2O (R00036, EC 4.2.1.24). Catalysed by porphobilinogen synthase: alad (127513417).
Step 3: Porphobilinogen => Hydroxymethylbilane. Reaction R00084. No gene is listed for this step.
Step 4: Hydroxymethylbilane => Uroporphyrinogen III. Hydroxymethylbilane <=> Uroporphyrinogen III + H2O (R03165, EC 4.2.1.75). Catalysed by uroporphyrinogen-III synthase: uros (127524086).
Step 5: Uroporphyrinogen III => Coproporphyrinogen III. Uroporphyrinogen III <=> Coproporphyrinogen III + 4 CO2 (R03197, EC 4.1.1.37). Catalysed by uroporphyrinogen decarboxylase: urod (127521901).
Step 6: Coproporphyrinogen III => Protoporphyrinogen IX. Coproporphyrinogen III + Oxygen <=> Protoporphyrinogen IX + 2 CO2 + 2 H2O (R03220, EC 1.3.3.3). Catalysed by coproporphyrinogen III oxidase: cpox (127517009).
Step 7: Protoporphyrinogen IX => Protoporphyrin. Protoporphyrinogen IX + 3 Oxygen <=> Protoporphyrin + 3 Hydrogen peroxide (R03222, EC 1.3.3.4). Catalysed by protoporphyrinogen/coproporphyrinogen III oxidase: ppox (127496847).
Step 8: Protoporphyrin => Heme. Protoporphyrin + Fe2+ <=> Heme + 2 H+ (R00310, EC 4.98.1.1). Catalysed by protoporphyrin/coproporphyrin ferrochelatase: fech (127503618).

Heme biosynthesis, bacteria, glutamyl-tRNA => coproporphyrin III => heme (module M00926, partly present):
Step 1: L-Glutamyl-tRNA(Glu) => (S)-4-Amino-5-oxopentanoate. Reaction R04109. No gene is listed for this step.
Step 2: (S)-4-Amino-5-oxopentanoate => 5-Aminolevulinate. Reaction R02272. No gene is listed for this step.
Step 3: 5-Aminolevulinate => Porphobilinogen. Reaction R00036 (alad), as in step 2 of module M00868.
Step 4: Porphobilinogen => Hydroxymethylbilane. Reaction R00084. No gene is listed for this step.
Step 5: Hydroxymethylbilane => Uroporphyrinogen III. Reaction R03165 (uros), as in step 4 of module M00868.
Step 6: Uroporphyrinogen III => Coproporphyrinogen III. Reaction R03197 (urod), as in step 5 of module M00868.
Step 7: Coproporphyrinogen III => Coproporphyrin III. Coproporphyrinogen III + 3 Oxygen <=> Coproporphyrin III + 3 Hydrogen peroxide (R04178, EC 1.3.3.15). Catalysed by protoporphyrinogen/coproporphyrinogen III oxidase: ppox.
Step 8: Coproporphyrin III => Fe-coproporphyrin III. Fe-coproporphyrin III + 2 H+ <=> Coproporphyrin III + Fe2+ (R11329, EC 4.99.1.9). Catalysed by protoporphyrin/coproporphyrin ferrochelatase: fech.
Step 9: Fe-coproporphyrin III => Heme. Reaction R11522. No gene is listed for this step.

Further reactions:
* L-Glutamate => L-Glutamyl-tRNA(Glu). tRNA(Glu) + L-Glutamate + ATP <=> L-Glutamyl-tRNA(Glu) + Diphosphate + AMP (R05578, EC 6.1.1.17). Catalysed by glutamyl-tRNA synthetase: ears2 (127523668); bifunctional glutamyl/prolyl-tRNA synthetase: eprs1 (127498079).
* Cob(II)yrinate a,c diamide => Adenosyl cobyrinate a,c diamide. 2 ATP + 2 Cob(II)yrinate a,c diamide + [Reduced NADPH---hemoprotein reductase] <=> 2 Triphosphate + 2 Adenosyl cobyrinate a,c diamide + [Oxidized NADPH---hemoprotein reductase] (R12184, EC 2.5.1.17). Catalysed by cob(I)alamin adenosyltransferase: mmab (127512771).
* Cob(I)yrinate a,c diamide => Adenosyl cobyrinate a,c diamide. Cob(I)yrinate a,c diamide + ATP <=> Adenosyl cobyrinate a,c diamide + Triphosphate (R05220, EC 2.5.1.17). Catalysed by cob(I)alamin adenosyltransferase: mmab.
* Uroporphyrinogen I => Coproporphyrinogen I. Uroporphyrinogen I <=> Coproporphyrinogen I + 4 CO2 (R04972, EC 4.1.1.37). Catalysed by uroporphyrinogen decarboxylase: urod.
* Fe2+ => Fe3+. Oxygen + 4 Fe2+ + 4 H+ <=> 4 Fe3+ + 2 H2O (R00078, EC 1.16.3.1). Catalysed by ferritin heavy chain: zgc:56095 (127506217), fth1b (127506540), fthl27 (127509220), 127509222, 127509223, fth1a (127515937); ceruloplasmin: cp (127520561); hephaestin: 127495332, 127495333, hephl1b (127520308); frataxin: fxn (127518014).
* Biliverdin => Bilirubin. Bilirubin + NAD+ <=> Biliverdin + NADH + H+ (R02391, EC 1.3.1.24). Catalysed by biliverdin reductase: blvra (127497671); biliverdin reductase / flavin reductase: blvrb (127499299).
* Bilirubin => Bilirubin beta-diglucuronide. 2 UDP-glucuronate + Bilirubin <=> 2 UDP + Bilirubin beta-diglucuronide (R02389, EC 2.4.1.17). Catalysed by glucuronosyltransferase: 127499715, 127499963, 127506155, 127506652, ugt5a2 (127506653), 127506654, ugt5a1 (127506655), 127506656, 127506657, 127506658, 127510138, 127513198, 127513199, 127513619, ugt5g1 (127514364), ugt5e1 (127517075), 127518436, 127518444, 127519056, ugt5g2 (127520880), ugt5d1 (127521461), 127522205.
* Bilirubin beta-diglucuronide => D-Urobilinogen. Bilirubin beta-diglucuronide + 2 H2O + 3 Reduced acceptor <=> D-Urobilinogen + 2 D-Glucuronate + 3 Acceptor (R04979, EC 3.2.1.31). Catalysed by beta-glucuronidase: gusb (127513083).
* Biliverdin => Bilirubin. Bilirubin + NADP+ <=> Biliverdin + NADPH + H+ (R02393, EC 1.3.1.24). Catalysed by biliverdin reductase: blvra; biliverdin reductase / flavin reductase: blvrb.
* Heme => Heme O. Heme + H2O + trans,trans-Farnesyl diphosphate <=> Heme O + Diphosphate (R07411, EC 2.5.1.141). Catalysed by heme o synthase: cox10 (127523517).
* Heme O => Heme A. Heme O + H2O + 2 Acceptor <=> Heme A + 2 Reduced acceptor (R07412, EC 1.17.99.9). Catalysed by heme a synthase: cox15 (127525243).
* Cob(I)alamin => Cobamide coenzyme. ATP + Cob(I)alamin <=> Triphosphate + Cobamide coenzyme (R01492, EC 2.5.1.17). Catalysed by cob(I)alamin adenosyltransferase: mmab.
* Cobinamide => Adenosyl cobinamide. ATP + Cobinamide <=> Triphosphate + Adenosyl cobinamide (R07268, EC 2.5.1.17). Catalysed by cob(I)alamin adenosyltransferase: mmab.

Modules complete in this genome:
* Heme biosynthesis, animals and fungi, glycine => heme (M00868)
